UMP biosynthesis via de novo pathway in Pararhodospirillum oryzae

Class: Pyrimidine metabolism. Proteins placed by automatic annotation (unreviewed entries).

Sub-pathway: (S)-dihydroorotate from bicarbonate
Step 1 of 3: carbamoyl-phosphate synthase (glutamine-hydrolyzing) (EC 6.3.5.5); glutaminase (EC 3.5.1.2). Genes: carA (ROR02_03840, A0A512H499)
  hydrogencarbonate + L-glutamine + 2 ATP + H2O = carbamoyl phosphate + L-glutamate + 2 ADP + phosphate + 2 H(+) [RHEA:18633]
  L-glutamine + H2O = L-glutamate + NH4(+) [RHEA:15889]
Step 1 of 3: carbamoyl-phosphate synthase (glutamine-hydrolyzing) (EC 6.3.5.5); carbamoyl-phosphate synthase (ammonia) (EC 6.3.4.16). Genes: carB (ROR02_03830, A0A512H466)
  hydrogencarbonate + L-glutamine + 2 ATP + H2O = carbamoyl phosphate + L-glutamate + 2 ADP + phosphate + 2 H(+) [RHEA:18633]
  hydrogencarbonate + NH4(+) + 2 ATP = carbamoyl phosphate + 2 ADP + phosphate + 2 H(+) [RHEA:18029]
Step 2 of 3: aspartate carbamoyltransferase (EC 2.1.3.2). Genes: pyrB (ROR02_15720, A0A512H7M5)
  carbamoyl phosphate + L-aspartate = N-carbamoyl-L-aspartate + phosphate + H(+) [RHEA:20013]

Sub-pathway: orotate from (S)-dihydroorotate (quinone route)
Step 1 of 1: dihydroorotate dehydrogenase (quinone) (EC 1.3.5.2). Genes: pyrD (ROR02_17030, A0A512H7Z5)
  (S)-dihydroorotate + a quinone = orotate + a quinol [RHEA:30187]

Sub-pathway: UMP from orotate
Step 1 of 2: orotate phosphoribosyltransferase (EC 2.4.2.10). Genes: pyrE (ROR02_19370, A0A512H8M3)
  orotidine 5'-phosphate + diphosphate = orotate + 5-phospho-alpha-D-ribose 1-diphosphate [RHEA:10380]
Step 2 of 2: orotidine-5'-phosphate decarboxylase (EC 4.1.1.23). Genes: pyrF (ROR02_26800, A0A512HAS4)
  orotidine 5'-phosphate + H(+) = UMP + CO2 [RHEA:11596]
